MapMan bin: Vesicle trafficking > post-Golgi trafficking > vesicle tethering > HOPS/CORVET tethering complexes > CORVET-specific component VPS8
Species: Oryza sativa ssp. japonica
Database: MapMan bin assignment (PLAZA 5.0)
Identifier: 22.3.4.9.8
Parent bin: Vesicle trafficking > post-Golgi trafficking > vesicle tethering > HOPS/CORVET tethering complexes

Genes assigned to this bin (1):
- LOC4328144 (uncharacterized LOC4328144)
